Organism: Dyella dinghuensis. Proteins placed by automatic annotation (unreviewed entries).

Sub-pathway: S-adenosyl-L-methionine from L-methionine
Step 1 of 1: methionine adenosyltransferase (EC 2.5.1.6). Genes: metK (EKH79_14365, A0A432LPH7)
  L-methionine + ATP + H2O = S-adenosyl-L-methionine + phosphate + diphosphate [RHEA:21080]

Pathway: S-adenosyl-L-methionine biosynthesis (amino-acid biosynthesis) in Dyella dinghuensis.
